Organism: Dongia mobilis. Proteins placed by automatic annotation (unreviewed entries).

Member: L-erythrulose-1-phosphate isomerase (EC 5.3.1.33). Genes: tpiA (A8950_3869, A0A4R6WJ61)
  L-erythrulose 1-phosphate = D-erythrulose 4-phosphate [RHEA:49588]

Pathway: erythritol degradation (carbohydrate metabolism) in Dongia mobilis.
